Selenocompound metabolism - Streptomyces explomaris
KEGG pathway sexp00450
Organism: Streptomyces explomaris (Prokaryotes > Bacteria > Actinomycetota > Streptomyces)
Genes are placed on KEGG's reference pathway by orthology. The organism may not use every step.
Only part of this genome's gene assignments is listed here.
Class: Metabolism > Metabolism of other amino acids

[Reactions]
* L-Selenocysteine => L-Alanine + Hydrogen selenide. L-Selenocysteine + Reduced acceptor <=> Hydrogen selenide + L-Alanine + Acceptor (R03599, EC 4.4.1.16). Catalysed by cysteine desulfurase / selenocysteine lyase: SLV14_000349.
* Selenate => Adenylyl selenate. ATP + Selenate <=> Diphosphate + Adenylyl selenate (R04929, EC 2.7.7.4). Catalysed by sulfate adenylyltransferase subunit 2: cysD (SLV14_001787).
* L-Selenocysteine => L-Selenocystathionine. O-Phosphorylhomoserine + L-Selenocysteine <=> L-Selenocystathionine + Orthophosphate (R04944, EC 2.5.1.48). Catalysed by cystathionine gamma-synthase: SLV14_002860.
* L-Selenocystathionine => Selenohomocysteine. L-Selenocystathionine + H2O <=> Selenohomocysteine + Ammonia + Pyruvate (R04941, EC 4.4.1.13). Catalysed by cysteine-S-conjugate beta-lyase: metC (SLV14_000147).
* Selenohomocysteine => L-Selenomethionine. Selenohomocysteine + 5-Methyltetrahydropteroyltri-L-glutamate <=> L-Selenomethionine + Tetrahydropteroyltri-L-glutamate (R09365, EC 2.1.1.13, 2.1.1.14). Catalysed by 5-methyltetrahydrofolate--homocysteine methyltransferase: metH (SLV14_006302); 5-methyltetrahydropteroyltriglutamate--homocysteine methyltransferase: metE (SLV14_001745).
* L-Selenomethionine => Selenomethionyl-tRNA(Met). ATP + L-Selenomethionine + tRNA(Met) <=> AMP + Diphosphate + Selenomethionyl-tRNA(Met) (R04773, EC 6.1.1.10). Catalysed by methionyl-tRNA synthetase: metG (SLV14_004126).
* L-Selenocysteine => L-Selenocystathionine. O-Succinyl-L-homoserine + L-Selenocysteine <=> L-Selenocystathionine + Succinate (R04946, EC 2.5.1.48). Catalysed by cystathionine gamma-synthase: SLV14_002860.
* Selenite => Hydrogen selenide. Hydrogen selenide + 3 NADP+ + 3 H2O <=> Selenite + 3 NADPH + 5 H+ (R03596, EC 1.8.1.9). Catalysed by thioredoxin reductase (NADPH): trxB (SLV14_004023).
* Methylselenic acid => Methaneselenol. 2 NADPH + 2 H+ + Methylselenic acid <=> 2 NADP+ + 2 H2O + Methaneselenol (R09372, EC 1.8.1.9). Catalysed by thioredoxin reductase (NADPH): trxB.
